L-homocysteine biosynthesis in Pseudomonas graminis

Class: Amino-acid biosynthesis. Proteins placed by automatic annotation (unreviewed entries).

Sub-pathway: L-homocysteine from S-adenosyl-L-homocysteine
Step 1 of 1: adenosylhomocysteinase (EC 3.13.2.1). Genes: FX982_01225 (A0A6M8MNU7)
  S-adenosyl-L-homocysteine + H2O = L-homocysteine + adenosine [RHEA:21708]
